A KEGG organism pathway
Organism: Sinomonas cyclohexanicum (Prokaryotes > Bacteria > Actinomycetota > Sinomonas)
Derived from the reference map by orthology, which does not show that the pathway is active here.

## Reaction sequence 1
Step 1: 5-Phospho-alpha-D-ribose 1-diphosphate <=> 1-(5-Phospho-D-ribosyl)-ATP. 1-(5-Phospho-D-ribosyl)-ATP + Diphosphate <=> ATP + 5-Phospho-alpha-D-ribose 1-diphosphate (R01071, EC 2.4.2.17). Catalysed by ATP phosphoribosyltransferase: hisG (SCMU_19080).
Step 2: 1-(5-Phospho-D-ribosyl)-ATP => Phosphoribosyl-AMP. 1-(5-Phospho-D-ribosyl)-ATP + H2O <=> Phosphoribosyl-AMP + Diphosphate (R04035, EC 3.6.1.31). Catalysed by phosphoribosyl-ATP pyrophosphohydrolase: hisE (SCMU_19070).
Step 3: Phosphoribosyl-AMP => 5-(5-Phospho-D-ribosylaminoformimino)-1-(5-phosphoribosyl)-imidazole-4-carboxamide. Phosphoribosyl-AMP + H2O <=> 5-(5-Phospho-D-ribosylaminoformimino)-1-(5-phosphoribosyl)-imidazole-4-carboxamide (R04037, EC 3.5.4.19). Catalysed by phosphoribosyl-AMP cyclohydrolase: hisI (SCMU_19120).
Step 4: 5-(5-Phospho-D-ribosylaminoformimino)-1-(5-phosphoribosyl)-imidazole-4-carboxamide <=> N-(5'-Phospho-D-1'-ribulosylformimino)-5-amino-1-(5''-phospho-D-ribosyl)-4-imidazolecarboxamide (R04640, EC 5.3.1.16). Catalysed by phosphoribosyl isomerase A: hisA (SCMU_16320).
Step 5: N-(5'-Phospho-D-1'-ribulosylformimino)-5-amino-1-(5''-phospho-D-ribosyl)-4-imidazolecarboxamide => D-erythro-1-(Imidazol-4-yl)glycerol 3-phosphate. N-(5'-Phospho-D-1'-ribulosylformimino)-5-amino-1-(5''-phospho-D-ribosyl)-4-imidazolecarboxamide + L-Glutamine <=> D-erythro-1-(Imidazol-4-yl)glycerol 3-phosphate + 1-(5'-Phosphoribosyl)-5-amino-4-imidazolecarboxamide + L-Glutamate (R04558, EC 4.3.2.10). Catalysed by imidazole glycerol-phosphate synthase subunit HisF: hisF (SCMU_19090); imidazole glycerol-phosphate synthase subunit HisH: hisH (SCMU_16300).
Step 6: D-erythro-1-(Imidazol-4-yl)glycerol 3-phosphate => 3-(Imidazol-4-yl)-2-oxopropyl phosphate. D-erythro-1-(Imidazol-4-yl)glycerol 3-phosphate <=> 3-(Imidazol-4-yl)-2-oxopropyl phosphate + H2O (R03457, EC 4.2.1.19). Catalysed by imidazoleglycerol-phosphate dehydratase: hisB (SCMU_16290).
Step 7: 3-(Imidazol-4-yl)-2-oxopropyl phosphate <=> L-Histidinol phosphate. L-Histidinol phosphate + 2-Oxoglutarate <=> 3-(Imidazol-4-yl)-2-oxopropyl phosphate + L-Glutamate (R03243, EC 2.6.1.9). Catalysed by histidinol-phosphate aminotransferase: pat_1 (SCMU_02170), hisC (SCMU_16280), pat_2 (SCMU_38040).
Step 8: L-Histidinol phosphate => L-Histidinol. L-Histidinol phosphate + H2O <=> L-Histidinol + Orthophosphate (R03013, EC 3.1.3.15). Catalysed by histidinol-phosphatase: hisN (SCMU_25710).
Step 9: L-Histidinol => L-Histidinal. L-Histidinol + NAD+ <=> L-Histidinal + NADH + H+ (R03012, EC 1.1.1.23). Catalysed by histidinol dehydrogenase: hisD (SCMU_17950).
Step 10: L-Histidinal => L-Histidine. L-Histidinal + H2O + NAD+ <=> L-Histidine + NADH + H+ (R01163, EC 1.1.1.23). Catalysed by histidinol dehydrogenase: hisD.

## Reaction sequence 2 (genes listed for only part of it)
Step 1: L-Histidine => Urocanate. L-Histidine <=> Urocanate + Ammonia (R01168, EC 4.3.1.3). Catalysed by histidine ammonia-lyase: SCMU_03890.
Step 2: Urocanate => 4-Imidazolone-5-propanoate. 4-Imidazolone-5-propanoate <=> Urocanate + H2O (R02914, EC 4.2.1.49). Catalysed by urocanate hydratase: hutU (SCMU_03880).
Step 3: 4-Imidazolone-5-propanoate => N-Formimino-L-glutamate. 4-Imidazolone-5-propanoate + H2O <=> N-Formimino-L-glutamate (R02288, EC 3.5.2.7). Catalysed by imidazolonepropionase: hutI (SCMU_14880).
Step 4: N-Formimino-L-glutamate => N-Formyl-L-glutamate. Reaction R02286. No gene is listed for this step.
Step 5: N-Formyl-L-glutamate => L-Glutamate. Reaction R00525. No gene is listed for this step.
  Alternative to steps 4-5: N-Formimino-L-glutamate => L-Glutamate. N-Formimino-L-glutamate + H2O <=> L-Glutamate + Formamide (R02285, EC 3.5.3.8). Catalysed by formiminoglutamase: hutG (SCMU_03940).

## Further reactions
  Imidazole-4-acetaldehyde => Imidazole-4-acetate. Imidazole-4-acetaldehyde + NAD+ + H2O <=> Imidazole-4-acetate + NADH + H+ (R04065, EC 1.2.1.3). Catalysed by aldehyde dehydrogenase (NAD+): SCMU_01780, SCMU_38980.

## Compounds on the reference map, across all species
L-Glutamate; 2-Oxoglutarate; L-Aspartate; 5-Phospho-alpha-D-ribose 1-diphosphate; L-Histidine; Carnosine; Histamine; N-Formimino-L-glutamate; Urocanate; L-Histidinol; N-Formyl-L-aspartate; N-Formyl-L-glutamate; L-Histidinol phosphate; N(pi)-Methyl-L-histidine; beta-Alanyl-N(pi)-methyl-L-histidine; 3-(Imidazol-4-yl)-2-oxopropyl phosphate; L-Histidinal; 1-(5-Phospho-D-ribosyl)-ATP; Phosphoribosyl-AMP; Imidazole-4-acetate; Imidazol-5-yl-pyruvate; N-Formimino-L-aspartate; 4-Imidazolone-5-propanoate; 1-(5-Phosphoribosyl)imidazole-4-acetate; D-erythro-1-(Imidazol-4-yl)glycerol 3-phosphate; 1-(5'-Phosphoribosyl)-5-amino-4-imidazolecarboxamide; 5-(5-Phospho-D-ribosylaminoformimino)-1-(5-phosphoribosyl)-imidazole-4-carboxamide; N-(5'-Phospho-D-1'-ribulosylformimino)-5-amino-1-(5''-phospho-D-ribosyl)-4-imidazolecarboxamide; N-Methylhistamine; Imidazole-4-acetaldehyde; (1-Ribosylimidazole)-4-acetate; 4-Imidazolone-5-acetate; 4-(beta-Acetylaminoethyl)imidazole; Hydantoin-5-propionate; Imidazole lactate; Ergothioneine; Thiourocanic acid; 4-Oxoglutaramate; Hercynine; Methylimidazole acetaldehyde; Methylimidazoleacetic acid; N-Carbamyl-L-glutamate; Isoglutamine; Formylisoglutamine; Dihydrourocanate; S-(Hercyn-2-yl)-L-cysteine S-oxide; gamma-L-Glutamyl-S-(hercyn-2-yl)-L-cysteine S-oxide

Name of this pathway: Histidine metabolism - Sinomonas cyclohexanicum
KEGG pathway ccyc00340
Class: Metabolism > Amino acid metabolism

## Modules complete in this genome
  Histidine biosynthesis, PRPP => histidine (M00026)
  Histidine degradation, histidine => N-formiminoglutamate => glutamate (M00045)

## Related pathways
  Pentose phosphate pathway; Purine metabolism; Alanine, aspartate and glutamate metabolism
